Organism: Kribbella voronezhensis. Proteins placed by automatic annotation (unreviewed entries).

Sub-pathway: (R)-pantoate from 3-methyl-2-oxobutanoate
Step 1 of 2: 3-methyl-2-oxobutanoate hydroxymethyltransferase (EC 2.1.2.11). Genes: panB (EV138_0793, A0A4R7T6E9)
  (6R)-5,10-methylene-5,6,7,8-tetrahydrofolate + 3-methyl-2-oxobutanoate + H2O = 2-dehydropantoate + (6S)-5,6,7,8-tetrahydrofolate [RHEA:11824]
Step 2 of 2: 2-dehydropantoate 2-reductase (EC 1.1.1.169). Genes: EV138_1708 (A0A4R7TAB0)
  (R)-pantoate + NADP(+) = 2-dehydropantoate + NADPH + H(+) [RHEA:16233]

Sub-pathway: beta-alanine from L-aspartate
Step 1 of 1: aspartate 1-decarboxylase (EC 4.1.1.11). Genes: panD (EV138_2313, A0A4R7T9W4)
  L-aspartate + H(+) = beta-alanine + CO2 [RHEA:19497]

Sub-pathway: (R)-pantothenate from (R)-pantoate and beta-alanine
Step 1 of 1: pantoate--beta-alanine ligase (AMP-forming) (EC 6.3.2.1). Genes: panC (EV138_4139, A0A4R7TGD0)
  (R)-pantoate + beta-alanine + ATP = (R)-pantothenate + AMP + diphosphate + H(+) [RHEA:10912]

Pathway: (R)-pantothenate biosynthesis (cofactor biosynthesis) in Kribbella voronezhensis.
